One subsystem of Gut microbiome atlas model msp_1479, a genome-scale metabolic model of unclassified Clostridium (metagenomic species pangenome msp_1479): 6 reactions.
The model file names no subsystems; reactions are grouped by the subsystem or pathway that their identifiers have in BiGG, VMH, KEGG or MetaCyc, so a group may be only a fragment of its pathway.

- H2O + GTP → Formamidopyrimidine nucleoside triphosphate in the cytosol. GTP 7,8-8,9-dihydrolase (EC 3.5.4.16), no gene assigned.
- H2O + Formamidopyrimidine nucleoside triphosphate ⇌ Formate + H+ + 2,5-Diaminopyrimidine nucleoside triphosphate in the cytosol. Formamidopyrimidine nucleoside triphosphate 7,8-8,9-dihydrolase (EC 3.5.4.16), no gene assigned.
- 2,5-Diaminopyrimidine nucleoside triphosphate ⇌ 2,5-Diamino-6-(5'-triphosphoryl-3',4'-trihydroxy-2'-oxopentyl)- amino-4-oxopyrimidine in the cytosol. GTP 7,8-8,9-dihydrolase (EC 3.5.4.16, 6.-.-.-), no gene assigned.
- 2,5-Diamino-6-(5'-triphosphoryl-3',4'-trihydroxy-2'-oxopentyl)- amino-4-oxopyrimidine → H2O + 7,8-Dihydroneopterin 3'-triphosphate in the cytosol. 2-Amino-4-hydroxy-6-(erythro-1,2,3-trihydroxypropyl) (EC 3.5.4.16), no gene assigned.
- 3 H2O + 7,8-Dihydroneopterin 3'-triphosphate → 3 Phosphate + 3 H+ + Dihydroneopterin in the cytosol. 2-Amino-4-hydroxy-6-(erythro-1,2,3-trihydroxypropyl) (EC 3.1.3.1), no gene assigned.
- ADC → Pyruvate + H+ + ABEE in the cytosol. 4-amino-4-deoxychorismate pyruvate-lyase (EC 4.1.3.38), no gene assigned.

Subsystem: Folate biosynthesis